acyl-[acyl-carrier protein] thioesterase pathway

Organism: Malus domestica
Source: MdomesticaCyc enzyme list, placed on PMN pathways by enzyme name (computationally predicted pathway/genome database)

Steps:
1. an acyl-[acyl-carrier protein] + H2O => a fatty acid + a soluble [acyl-carrier protein] + H+ (EC 3.1.2.14; RXN-7902)
   enzyme: acyl-[acp] thioesterase, encoded by MD02G1042500, MD02G1062000, MD16G1041000

Genes (3): MD02G1042500, MD02G1062000, MD16G1041000

Identifier: PWY-5142
Synonyms: acyl-ACP thioesterase pathway; acyl-[acp] thioesterase pathway
Pathway class: Fatty Acid and Lipid Biosynthesis
Linked pathways: a fatty acid -> long-chain fatty acid activation
Evidence in the reference record: computational

Summary (from the reference record of this pathway):
Acyl-ACP thioesterase releases free fatty acids from Acyl-ACPs, synthesized from de novo fatty acid biosynthesis (see fatty acid elongation -- saturated). The reaction terminates fatty acid biosynthesis. In plants, fatty acid biosynthesis occurs in the plastid and thus requires plastid-localized acyl-ACP thioesterases. The main products of acyl-ACP thioesterase are oleate (C18:0) and to a lesser extent palmitate (C16:0) in the vegetative tissues of all plants. The released free fatty acids are re-esterified to coenzyme A in the plastid envelope and exported out of plastid. There are two isoforms of acyl-ACP thioesterase, FatA and FatB. Substrate specificity of these isoforms determines the chain length and level of saturated fatty acids in plants. The highest activity of FatA is with C18:1-ACP. FatA has very low activities towards other acyl-ACPs when compared with C18:1-ACP. FatB has highest activity with C16:0-ACP. It also has significant high activity with C18:1-ACP, followed by C18:0-ACP and C16:1-ACP. Kinetics studies of FatA and FatB indicate that their substrate specificities with different acyl-ACPs came from the Kcat values, rather than from Km. Km values of the two isoforms with different substrates are similar, in the micromolar order. Domain swapping of FatA and FatB indicates the N-terminus of the isoforms determines their substrate specificities[PMID 12061798]. For those plants which predominantly accumulate medium-chain length saturated fatty acids in seeds, they evolved with specialized FatB and/or FatA thioesterases[PMID 11337402]. For example, laurate (12:0) is the predominant seed oil in coconut. Correspondingly, the medium-chain specific acyl-ACP thioesterase activity was detected in coconut seeds.
